Pathway: Brassinosteroid biosynthesis - Oryza brachyantha (malo sina)
KEGG pathway obr00905
Organism: Oryza brachyantha (malo sina) (Eukaryotes > Plants > Monocots > Grass family)
The steps and any description are KEGG's general ones. This genome's genes are matched to them by orthology.
Class: Metabolism > Metabolism of terpenoids and polyketides

Brassinosteroids are a group of plant steroid hormones that regulate growth and development. More than fifty naturally occurring brassinosteroids have been identified in a wide range of plant species. The most abundant and widely occurring brassinosteroids are C28 steroids, and among them brassinolide (BL) is the most biologically active. Plants have multiple pathways for biosynthesis of BL, which are derived from the steroid biosynthetic pathway. Two pathways from campestanol to castasterone (CS), C6 oxidation and the late-C6 oxidation pathways, operate in many plants. Another branching pathway, the early-C22 oxidation pathway, was demonstrated using a brassinosteroid-deficient mutant of Arabidopsis thaliana. Recently, a new shortcut pathway from campesterol to 6-deoxotyphasterol was demonstrated by a functional analysis of cytochrome P450 monooxygenases responsible for brassinosteroid biosynthesis. Thus, at least four pathways are involved in the biosynthesis of CS, and CS is further metabolized to BL by lactonization of the B ring.

Castasterone biosynthesis, plants, campesterol => castasterone (module M00371, partly present)
1. Campesterol => 22alpha-Hydroxy-campesterol. Campesterol + Oxygen + [Reduced NADPH---hemoprotein reductase] <=> 22alpha-Hydroxy-campesterol + [Oxidized NADPH---hemoprotein reductase] + H2O (R07445, EC 1.14.14.178). Catalysed by steroid 22S-hydroxylase: 102709630; steroid 22S-hydroxylase: 102717238.
2. 22alpha-Hydroxy-campesterol => (22S)-22-Hydroxycampest-4-en-3-one. 22alpha-Hydroxy-campesterol + [Reduced NADPH---hemoprotein reductase] + Oxygen <=> (22S)-22-Hydroxycampest-4-en-3-one + [Oxidized NADPH---hemoprotein reductase] + 2 H2O (R07446, EC 1.14.19.79). Catalysed by 3beta,22alpha-dihydroxysteroid 3-dehydrogenase: 102701391, 102719724.
3. (22S)-22-Hydroxycampest-4-en-3-one => 22alpha-Hydroxy-5alpha-campestan-3-one. (22S)-22-Hydroxycampest-4-en-3-one + NADPH + H+ <=> 22alpha-Hydroxy-5alpha-campestan-3-one + NADP+ (R07447, EC 1.3.1.22). Catalysed by steroid 5-alpha-reductase: 102714596.
4. 22alpha-Hydroxy-5alpha-campestan-3-one => 3-Dehydro-6-deoxoteasterone. Reaction R07791. No gene is listed for this step.
5. 3-Dehydro-6-deoxoteasterone <=> 6-Deoxotyphasterol. Reaction R07473. No gene is listed for this step.
6. 6-Deoxotyphasterol => 6-Deoxocastasterone. 6-Deoxotyphasterol + NADPH + H+ + Oxygen <=> 6-Deoxocastasterone + NADP+ + H2O (R07474, EC 1.14.-.-). Catalysed by typhasterol/6-deoxotyphasterol 2alpha-hydroxylase: 102703089, 102703646.
7. 6-Deoxocastasterone => 6alpha-Hydroxycastasterone. 6-Deoxocastasterone + Oxygen + [Reduced NADPH---hemoprotein reductase] <=> 6alpha-Hydroxycastasterone + H2O + [Oxidized NADPH---hemoprotein reductase] (R07450, EC 1.14.14.179). Catalysed by brassinosteroid 6-oxygenase: 102700319.
8. 6alpha-Hydroxycastasterone => Castasterone. 6alpha-Hydroxycastasterone + Oxygen + [Reduced NADPH---hemoprotein reductase] <=> Castasterone + 2 H2O + [Oxidized NADPH---hemoprotein reductase] (R07451, EC 1.14.14.179). Catalysed by brassinosteroid 6-oxygenase: 102700319.

Further reactions
  Campest-4-en-3-one => 5alpha-Campestan-3-one. Campest-4-en-3-one + NADPH + H+ <=> 5alpha-Campestan-3-one + NADP+ (R07429, EC 1.3.1.22). Catalysed by steroid 5-alpha-reductase: 102714596.
  5alpha-Campestan-3-one => 22alpha-Hydroxy-5alpha-campestan-3-one. 5alpha-Campestan-3-one + Oxygen + [Reduced NADPH---hemoprotein reductase] <=> 22alpha-Hydroxy-5alpha-campestan-3-one + [Oxidized NADPH---hemoprotein reductase] + H2O (R07453, EC 1.14.14.178). Catalysed by steroid 22S-hydroxylase: 102709630; steroid 22S-hydroxylase: 102717238.
  6-Deoxoteasterone <=> 3-Dehydro-6-deoxoteasterone (R07449, EC 1.14.-.-). Catalysed by steroid 3-oxidase: 102719588, 102700852.
  3-Dehydro-6-deoxoteasterone => 3-Dehydroteasterone. 3-Dehydro-6-deoxoteasterone + 2 Oxygen + 2 [Reduced NADPH---hemoprotein reductase] <=> 3-Dehydroteasterone + 3 H2O + 2 [Oxidized NADPH---hemoprotein reductase] (R07457, EC 1.14.14.179). Catalysed by brassinosteroid 6-oxygenase: 102700319.
  Typhasterol => Castasterone. Typhasterol + NADPH + H+ + Oxygen <=> Castasterone + NADP+ + H2O (R07470, EC 1.14.-.-). Catalysed by typhasterol/6-deoxotyphasterol 2alpha-hydroxylase: 102703089, 102703646.
  Brassinolide <=> 26-Hydroxybrassinolide (R09762, EC 1.14.-.-). Catalysed by PHYB activation tagged suppressor 1: 102703159, 102700966, 102710803, 102710795.
  Castasterone <=> 26-Hydroxycastasterone (R09761, EC 1.14.-.-). Catalysed by PHYB activation tagged suppressor 1: 102703159, 102700966, 102710803, 102710795.
  6-Deoxoteasterone => Teasterone. 6-Deoxoteasterone + 2 Oxygen + 2 [Reduced NADPH---hemoprotein reductase] <=> Teasterone + 3 H2O + 2 [Oxidized NADPH---hemoprotein reductase] (R07455, EC 1.14.14.179). Catalysed by brassinosteroid 6-oxygenase: 102700319.
  Teasterone <=> 3-Dehydroteasterone (R07444, EC 1.14.-.-). Catalysed by steroid 3-oxidase: 102719588, 102700852.
  6-Deoxoteasterone <=> 3-Dehydro-6-deoxoteasterone. 6-Deoxoteasterone + [Reduced NADPH---hemoprotein reductase] + Oxygen <=> 3-Dehydro-6-deoxoteasterone + [Oxidized NADPH---hemoprotein reductase] + 2 H2O (R12965, EC 1.14.19.79). Catalysed by 3beta,22alpha-dihydroxysteroid 3-dehydrogenase: 102701391, 102719724.
  6-Deoxotyphasterol => Typhasterol. 6-Deoxotyphasterol + 2 Oxygen + 2 [Reduced NADPH---hemoprotein reductase] <=> Typhasterol + 3 H2O + 2 [Oxidized NADPH---hemoprotein reductase] (R07458, EC 1.14.14.179). Catalysed by brassinosteroid 6-oxygenase: 102700319.
  Campestanol => 6-Deoxocathasterone. Campestanol + Oxygen + [Reduced NADPH---hemoprotein reductase] <=> 6-Deoxocathasterone + [Oxidized NADPH---hemoprotein reductase] + H2O (R07454, EC 1.14.14.178). Catalysed by steroid 22S-hydroxylase: 102709630; steroid 22S-hydroxylase: 102717238.
  6-Oxocampestanol => Cathasterone. 6-Oxocampestanol + Oxygen + NADPH <=> Cathasterone + NADP+ + H2O (R07430, EC 1.14.13.-). Catalysed by steroid 22S-hydroxylase: 102709630.
  Campest-4-en-3-one => (22S)-22-Hydroxycampest-4-en-3-one. Campest-4-en-3-one + Oxygen + [Reduced NADPH---hemoprotein reductase] <=> (22S)-22-Hydroxycampest-4-en-3-one + [Oxidized NADPH---hemoprotein reductase] + H2O (R07452, EC 1.14.14.178). Catalysed by steroid 22S-hydroxylase: 102709630; steroid 22S-hydroxylase: 102717238.
